Thiamine metabolism in Desmospora sp 8437
Subsystem of AGORA2 Desmospora sp 8437, a genome-scale metabolic model of Desmospora sp 8437, version 2.01. It holds 9 reactions and 13 genes.

reaction | equation | compartment | EC | gene rule | PMID
4-amino-5-hydroxymethyl-2-methylpyrimidine synthetase | 5-amino-1-(5-phospho-D-ribosyl)imidazole + Water => 4-Amino-5-hydroxymethyl-2-methylpyrimidine + glycolaldehyde + 0.5 O2 + hydrogenphosphate | cytosol | - | HMPREF9374_RS14130 | -
hydroxymethylpyrimidine kinase (ATP) | 4-Amino-5-hydroxymethyl-2-methylpyrimidine + ATP => 4-Amino-2-methyl-5-phosphomethylpyrimidine + ADP + proton | cytosol | 2.7.1.49 | HMPREF9374_RS00050 | -
phosphomethylpyrimidine kinase | 4-Amino-2-methyl-5-phosphomethylpyrimidine + ATP => 2-Methyl-4-amino-5-hydroxymethylpyrimidine diphosphate + ADP | cytosol | 2.7.4.7 | HMPREF9374_RS00050 | -
thiamine-phosphate diphosphorylase | 2-Methyl-4-amino-5-hydroxymethylpyrimidine diphosphate + 4-Methyl-5-(2-phosphoethyl)-thiazole + proton => Diphosphate + Thiamin monophosphate | cytosol | 2.5.1.3 | HMPREF9374_RS00045 or HMPREF9374_RS05760 | -
4-amino-2-methyl-5-phosphomethylpyrimidine synthetase | 5-amino-1-(5-phospho-D-ribosyl)imidazole + Water + Nicotinamide adenine dinucleotide => 4-Amino-2-methyl-5-phosphomethylpyrimidine + 2 Formate + 3 proton + Nicotinamide adenine dinucleotide - reduced | cytosol | - | - | -
thiazole phosphate synthesis | ATP + L-cysteine + 1-deoxy-D-xylulose 5-phosphate + L-tyrosine => 4-Hydroxy-benzyl alcohol + 4-Methyl-5-(2-phosphoethyl)-thiazole + L-alanine + AMP + Carbon dioxide + Water + proton + Diphosphate | cytosol | - | unknown gene and (HMPREF9374_RS10925 or HMPREF9374_RS05440 or HMPREF9374_RS07110 or HMPREF9374_RS08550) and HMPREF9374_RS05750 and unknown genes and HMPREF9374_RS05755 | -
Thiamin Pyrophosphokinase (Ec 2.7.6.2) | ATP + Thiamin => AMP + proton + Thiamine diphosphate | cytosol | 2.7.6.2 | HMPREF9374_RS04020 | -
thiaminase | Water + Thiamin => 4-Amino-5-hydroxymethyl-2-methylpyrimidine + 4-Methyl-5-(2-hydroxyethyl)-thiazole + proton | cytosol | 3.5.99.2 | HMPREF9374_RS16675 | -
hydroxyethylthiazole kinase | 4-Methyl-5-(2-hydroxyethyl)-thiazole + ATP => 4-Methyl-5-(2-phosphoethyl)-thiazole + ADP + proton | cytosol | 2.7.1.50 | HMPREF9374_RS06325 | -

Genes: HMPREF9374_RS14130, HMPREF9374_RS06325, HMPREF9374_RS00050, HMPREF9374_RS10925, HMPREF9374_RS05440, HMPREF9374_RS07110, HMPREF9374_RS08550, HMPREF9374_RS05750, HMPREF9374_RS05755, HMPREF9374_RS04020, HMPREF9374_RS16675, HMPREF9374_RS00045, HMPREF9374_RS05760